One subsystem of EMBL GEMs Asticcacaulis benevestitus DSM 16100 ATCC BAA 896, a genome-scale metabolic model of Asticcacaulis benevestitus DSM 16100 ATCC BAA 896: 20 reactions and 20 genes.
The model file names no subsystems; reactions are grouped by the subsystem or pathway that their identifiers have in BiGG, VMH, KEGG or MetaCyc, so a group may be only a fragment of its pathway.

1. Adenylosuccinate synthase, EC 6.3.4.4
   L-Aspartate + GTP + IMP -> N6-(1,2-Dicarboxyethyl)-AMP + GDP + 2 H+ + Phosphate  (cytosol)
   Genes: WP_026172646.1

2. Adenylsuccinate lyase, EC 4.3.2.2
   N6-(1,2-Dicarboxyethyl)-AMP <-> AMP + Fumarate  (cytosol)
   Genes: WP_018079745.1

3. Adenylosuccinate lyase, EC 4.3.2.2
   (S)-2-[5-Amino-1-(5-phospho-D-ribosyl)imidazole-4-carboxamido]succinate <-> 5-Amino-1-(5-Phospho-D-ribosyl)imidazole-4-carboxamide + Fumarate  (cytosol)
   Genes: WP_018079745.1

4. Phosphoribosylaminoimidazolecarboxamide formyltransferase, EC 2.1.2.3
   10-Formyltetrahydrofolate + 5-Amino-1-(5-Phospho-D-ribosyl)imidazole-4-carboxamide <-> 5-Formamido-1-(5-phospho-D-ribosyl)imidazole-4-carboxamide + 5,6,7,8-Tetrahydrofolate  (cytosol)
   Genes: WP_018080754.1

5. IMP cyclohydrolase, EC 3.5.4.10
   H2O + IMP <-> 5-Formamido-1-(5-phospho-D-ribosyl)imidazole-4-carboxamide  (cytosol)
   Genes: WP_018080754.1

6. Phosphoribosylglycinamide formyltransferase, EC 2.1.2.2
   10-Formyltetrahydrofolate + N1-(5-Phospho-D-ribosyl)glycinamide <-> N2-Formyl-N1-(5-phospho-D-ribosyl)glycinamide + H+ + 5,6,7,8-Tetrahydrofolate  (cytosol)
   Genes: WP_018080047.1

7. Phosphoribosylformylglycinamidine synthase, EC 6.3.5.3
   ATP + N2-Formyl-N1-(5-phospho-D-ribosyl)glycinamide + L-Glutamine + H2O -> ADP + 2-(Formamido)-N1-(5-phospho-D-ribosyl)acetamidine + L-Glutamate + H+ + Phosphate  (cytosol)
   Genes: WP_026172467.1

8. Phosphoribosylaminoimidazole synthase, EC 6.3.3.1
   ATP + 2-(Formamido)-N1-(5-phospho-D-ribosyl)acetamidine -> ADP + 5-amino-1-(5-phospho-D-ribosyl)imidazole + 2 H+ + Phosphate  (cytosol)
   Genes: WP_018080048.1

9. Aspartate carbamoyltransferase, EC 2.1.3.2
   L-Aspartate + Carbamoyl phosphate -> N-Carbamoyl-L-aspartate + H+ + Phosphate  (cytosol)
   Genes: WP_018082195.1

10. Dihydroorotase, EC 3.5.2.3
   (S)-Dihydroorotate + H2O <-> N-Carbamoyl-L-aspartate + H+  (cytosol)
   Genes: WP_018082101.1 or WP_018082193.1 or WP_018083054.1

11. CTP synthase (glutamine), EC 6.3.4.2
   ATP + L-Glutamine + H2O + UTP -> ADP + CTP + L-Glutamate + 2 H+ + Phosphate  (cytosol)
   Genes: WP_018080201.1

12. Dihydoorotic acid dehydrogenase  irreversible, EC 1.3.99.11
   (S)-Dihydroorotate + O2 -> Hydrogen peroxide + Orotate  (cytosol)
   Genes: WP_018080867.1

13. Orotate phosphoribosyltransferase, EC 2.4.2.10
   Orotidine 5'-phosphate + Diphosphate <-> Orotate + 5-Phospho-alpha-D-ribose 1-diphosphate  (cytosol)
   Genes: WP_018080283.1

14. Glutamine phosphoribosyldiphosphate amidotransferase, EC 2.4.2.14
   L-Glutamine + H2O + 5-Phospho-alpha-D-ribose 1-diphosphate -> L-Glutamate + Diphosphate + 5-Phospho-beta-D-ribosylamine  (cytosol)
   Genes: WP_018080015.1

15. Phosphoribosylglycinamide synthase, EC 6.3.4.13
   ATP + Glycine + 5-Phospho-beta-D-ribosylamine <-> ADP + N1-(5-Phospho-D-ribosyl)glycinamide + H+ + Phosphate  (cytosol)
   Genes: WP_018080048.1 or WP_018083174.1

16. IMP dehydrogenase, EC 1.1.1.205
   H2O + IMP + NAD+ -> H+ + NADH + Xanthosine 5'-phosphate  (cytosol)
   Genes: WP_018079997.1 or WP_018081143.1

17. GMP synthase, EC 6.3.5.2
   ATP + Ammonium + Xanthosine 5'-phosphate -> AMP + GMP + 2 H+ + Diphosphate  (cytosol)
   Genes: WP_018080000.1

18. GMP synthase, EC 6.3.5.2
   ATP + L-Glutamine + H2O + Xanthosine 5'-phosphate -> AMP + L-Glutamate + GMP + 2 H+ + Diphosphate  (cytosol)
   Genes: WP_018080000.1

19. Orotidine-5'-phosphate decarboxylase, EC 4.1.1.23
   H+ + Orotidine 5'-phosphate -> CO2 + UMP  (cytosol)
   Genes: WP_018080741.1

20. Phosphoribosylaminoimidazolesuccinocarboxamide synthase, EC 6.3.2.6
   5-amino-1-(5-phospho-D-ribosyl)imidazole-4-carboxylate + L-Aspartate + ATP -> (S)-2-[5-Amino-1-(5-phospho-D-ribosyl)imidazole-4-carboxamido]succinate + ADP + H+ + Phosphate  (cytosol)
   Genes: WP_018079740.1

Genes: WP_018079745.1, WP_026172646.1, WP_018080754.1, WP_018082195.1, WP_018080201.1, WP_018080867.1, WP_018082101.1, WP_018082193.1, WP_018083054.1, WP_018080047.1, WP_018080015.1, WP_018080000.1, WP_018079997.1, WP_018081143.1, WP_018080741.1, WP_018080283.1, WP_018080048.1, WP_018083174.1, WP_018079740.1, WP_026172467.1

Subsystem: Purine and Pyrimidine Biosynthesis